Organism: Elaeis guineensis
Source: OilpalmCyc enzyme list, placed on PMN pathways by enzyme name (computationally predicted pathway/genome database)

Reactions in order:
1. L-serine + a tetrahydrofolate <=> glycine + a 5,10-methylenetetrahydrofolate + H2O (EC 2.1.2.1)
   enzyme: 5,10-methylenetetrahydrofolate:glycine hydroxymethyltransferase, encoded by p5.00_sc00045_p0147, p5.00_sc00051_p0023, p5.00_sc00012_p0203, p5.00_sc00230_p0012, p5.00_sc00082_p0042, p5.00_sc00716_p0003
   follows step 3, 6
2. a 5,10-methylenetetrahydrofolate + dUMP => dTMP + a 7,8-dihydrofolate (EC 2.1.1.45)
   enzyme: thymidylate synthase, encoded by p5.00_sc00127_p0043, p5.00_sc00031_p0058
   follows step 4
3. a 7,8-dihydrofolate + NADPH + H+ => a tetrahydrofolate + NADP+ (EC 1.5.1.3)
   enzyme: dihydrofolate reductase, encoded by p5.00_sc00127_p0043, p5.00_sc00031_p0058, p5.00_sc01284_p0001
4. glycine + a tetrahydrofolate + NAD+ => a 5,10-methylenetetrahydrofolate + ammonium + CO2 + NADH (EC 1.4.1.27)
   enzyme: gcv system, encoded by p5.00_sc00010_p0125, p5.00_sc00181_p0023
   follows step 6
5. a 5,10-methylenetetrahydrofolate + H+ + NADH => a 5-methyltetrahydrofolate + NAD+ (EC 1.5.1.20)
   enzyme: 5,10-methylenetetrahydrofolate reductase, encoded by p5.00_sc00018_p0041, p5.00_sc00003_p0374
   follows step 1
6. L-homocysteine + a 5-methyltetrahydrofolate => L-methionine + a tetrahydrofolate (EC 2.1.1.13)
   no enzyme is linked to this step in the database
7. a tetrahydrofolate + ATP + formate <=> an N10-formyltetrahydrofolate + ADP + phosphate (EC 6.3.4.3)
   enzyme: formate:tetrahydropteroylpolyglutamate ligase, encoded by p5.00_sc00004_p0303
8. a 5,10-methylenetetrahydrofolate + NADP+ <=> a 5,10-methenyltetrahydrofolate + NADPH (EC 1.5.1.5)
   enzyme: methylenetetrahydrofolate dehydrogenase, encoded by p5.00_sc00008_p0287, p5.00_sc00009_p0026, p5.00_sc00013_p0175, p5.00_sc00014_p0063
   follows step 1, 4
9. a (6S)-5-formyltetrahydrofolate + ATP => a 5,10-methenyltetrahydrofolate + ADP + phosphate (EC 6.3.3.2)
   enzyme: 5-formyltetrahydrofolate cyclo-ligase, encoded by p5.00_sc00154_p0049, p5.00_sc00168_p0003, p5.00_sc00168_p0004, p5.00_sc00027_p0133
   follows step 10
10. a 5,10-methenyltetrahydrofolate + H2O => a (6S)-5-formyltetrahydrofolate + H+
   no enzyme is linked to this step in the database
   follows step 8
11. a 5,10-methenyltetrahydrofolate + H2O <=> an N10-formyltetrahydrofolate + H+ (EC 3.5.4.9)
   enzyme: methenyltetrahydrofolate cyclohydrolase, encoded by p5.00_sc00008_p0287, p5.00_sc00009_p0026, p5.00_sc00013_p0175, p5.00_sc00014_p0063
   follows step 9, 8

Genes (22): p5.00_sc00045_p0147, p5.00_sc00051_p0023, p5.00_sc00012_p0203, p5.00_sc00230_p0012, p5.00_sc00082_p0042, p5.00_sc00716_p0003, p5.00_sc00127_p0043, p5.00_sc00031_p0058, p5.00_sc01284_p0001, p5.00_sc00010_p0125, p5.00_sc00181_p0023, p5.00_sc00018_p0041, p5.00_sc00003_p0374, p5.00_sc00004_p0303, p5.00_sc00008_p0287, p5.00_sc00009_p0026, p5.00_sc00013_p0175, p5.00_sc00014_p0063, p5.00_sc00154_p0049, p5.00_sc00168_p0003, p5.00_sc00168_p0004, p5.00_sc00027_p0133

The pathway described above is: folate transformations II

Identifier: PWY-3841
Pathway class: Folate Transformations
Evidence in the reference record: computational

Summary (from the reference record of this pathway):
General information: The formation of the formyl and methyl derivatives of tetrahydrofolate (vitamin B9) (tetrahydrofolate biosynthesis II) directly involved in or representing sidesteps of the biosynthesis of this vital cofactors [PMID 9190084] [PMID 10785666] is displayed in this pathway. Folates are involved in a wide range of key metabolic functions in plants [PMID 11960743] [PMID 12644692] mediating fluxes through C1-pathways with a high demand for methylated compounds such as secondary metabolites [PMID 11337394]. Plants prefer the polyglutamylated forms of folates (compare folate polyglutamylation, folate polyglutamylation II) since the turnover rate of those compounds is markedly increased [PMID 9190084] and meets the high demands for folates as observed in plants [PMID 11960743]. In addition the conjugated forms of folate facilitate the retention of the vitamin within the cell and its subcellular compartments [PMID 1916088]. The plant enzymes involved in this pathway, although essentially catalyzing the same steps, have been found to differ in many regards from their bacterial counterparts [PMID 9190084] [PMID 14745019] [PMID 15500462]. Special information: Folates are tripartite molecules and are made up of pterin, p-aminobenzoate (pPABA) and glutamate moieties. The one-carbon units are either attached to the N-5 of the pterin moietie, to the N-10 of the pPAPA moiety or are brigded in between those two (e.g. 5,10-methenyl or methylene-THF). The different forms of folates are jointly connected and easily convertible into each other through a tight network of reactions (folate transformations I). Most of the enzymes have been identified in plants but some of them such as the formyltetrahydrofolate deformylase, presumably involved in the mutual conversion of tetrahydrofolate and its 10-formyl derivative remain to be demonstrated. Among the many folates (6S)-5-formyl-tetrahydrofolate mono-L-glutamate is the most enigmatic compound involved in the folate biosynthesis. (6S)-5-formyl-tetrahydrofolate mono-L-glutamate is the only folate derivative that does not serve as a cofactor in the C1-metabolism, but it is the most frequent and stable form of folates found in plants [PMID 8480361]. Moreover, (6S)-5-formyl-tetrahydrofolate mono-L-glutamate is known to inhibit most of the folate dependent enzymes at physiological concentrations. The biological role of this compound is still poorly understood but it has been discussed as factor involved in the regulation of essential biosynthetic steps such as the formation of serine during photorespiration [PMID 15888445] [PMID 12207015]. The complete set of folate enzymes is only present in mitochondria. However, the recent discovery that folylpolyglutamate synthases are present in cytosol, mitochondria and plastids with each of them encoded by a different gene in Arabidopsis thaliana [PMID 11752472] points to the fact that at least parts of the pathway can be carried out independently in those compartments. Interestingly, the enzyme hydrolyzing the polyglutamylated folates (γ-glutamyl hydrolase) has been found to be an extracellular enzyme in plants [PMID 8912628]. Consequently, the transport and exact conversion of folates and their derivatives within the different cell compartments and their regulation pattern remains to be clarified before successfully attempting the endeavor to genetically engineer this pathway.
